Pathway: Tyrosine metabolism - Collinsella aerofaciens
KEGG pathway caer00350
Organism: Collinsella aerofaciens (Prokaryotes > Bacteria > Actinomycetota > Collinsella)
Derived from the reference map by orthology, which does not show that the pathway is active here.
Class: Metabolism > Amino acid metabolism

## Reactions
L-Tyrosine <=> 3-(4-Hydroxyphenyl)pyruvate. L-Tyrosine + 2-Oxoglutarate <=> 3-(4-Hydroxyphenyl)pyruvate + L-Glutamate (R00734, EC 2.6.1.1, 2.6.1.9). Catalysed by histidinol-phosphate aminotransferase: hisC (CSV91_06650); aspartate aminotransferase: CSV91_07405.
3,4-Dihydroxyphenylethyleneglycol <=> 3,4-Dihydroxymandelaldehyde. 3,4-Dihydroxyphenylethyleneglycol + NAD+ <=> 3,4-Dihydroxymandelaldehyde + NADH + H+ (R04880, EC 1.1.1.1). Catalysed by acetaldehyde dehydrogenase / alcohol dehydrogenase: CSV91_03400.
